One subsystem of EMBL GEMs Sphaerotilus natans subsp natans DSM 6575, a genome-scale metabolic model of Sphaerotilus natans subsp natans DSM 6575: 6 reactions and 4 genes.
The model file names no subsystems; reactions are grouped by the subsystem or pathway that their identifiers have in BiGG, VMH, KEGG or MetaCyc, so a group may be only a fragment of its pathway.

reaction | equation | compartment | EC | gene rule | PMID
Acetyl CoA C acyltransferase  decanoyl CoA | Acetyl-CoA + Decanoyl CoA <-> 3-Oxododecanoyl-CoA + CoA | cytosol | 2.3.1.16 | WP_081838047.1 | -
Acetyl CoA C acyltransferase  dodecanoyl CoA | Acetyl-CoA + Dodecanoyl CoA n C120CoA <-> 3-Oxotetradecanoyl-CoA + CoA | cytosol | - | WP_081838047.1 | -
Acyl CoA dehydrogenase  2 methylbutnoyl CoA | O2 + 2 2-Methylbutanoyl-CoA -> 2 H2O + 2 Trans-2-Methylbut-2-enoyl-CoA | cytosol | 1.3.99.2 | WP_037482975.1 | -
Acyl CoA dehydrogenase  decanoyl CoA | NAD+ + Decanoyl CoA <-> Trans-Dec-2-enoyl-CoA + H+ + NADH | cytosol | 1.1.1, 1.3.99.3 | WP_037485973.1 | -
Acyl CoA dehydrogenase  dodecanoyl CoA | NAD+ + Dodecanoyl CoA n C120CoA <-> H+ + NADH + Trans Dodec 2 enoyl CoA | cytosol | - | WP_037485973.1 | -
3 hydroxyacyl CoA dehydrogenase | NAD+ + 3-Hydroxy-2-methylpropanoate -> H+ + NADH + S Methylmalonate semialdehyde | cytosol | - | WP_037483604.1 | -

Genes: WP_081838047.1, WP_037482975.1, WP_037485973.1, WP_037483604.1

Subsystem: Lipids